Organism: Eucalyptus grandis
Source: MapMan bin assignment (PLAZA 5.0)

Genes assigned to this bin (1):
- LOC104448212 (imidazole glycerol phosphate synthase hisHF, chloroplastic)

MapMan bin: Amino acid metabolism > biosynthesis > glutamate family > histidine > imidazoleglycerol-phosphate synthase
Identifier: 4.1.1.2.5
Parent bin: Amino acid metabolism > biosynthesis > glutamate family > histidine
